One subsystem of AGORA2 Bacteroides sp 1 1 6, a genome-scale metabolic model of Bacteroides sp 1 1 6, version 2.01: 4 reactions and 7 genes.

1. Oxaloacetate Decarboxylase, EC 1.1.1.38, 1.1.1.40, 4.1.1.-, 4.1.1.3
   H+ + Oxaloacetate => CO2 + Pyruvate  (cytosol)
   Genes: 469586.3.peg.1991 or 469586.3.peg.4146 or (469586.3.peg.4153 and 469586.3.peg.4154 and 469586.3.peg.4155)

2. ATP:(R)-Glycerate 3-Phosphotransferase Ec:2.7.1.31
   ATP + D-glycerate => 3-Phospho-D-glycerate + ADP + H+  (cytosol)
   Genes: 469586.3.peg.4477

3. Isocitrate:NADP+ Oxidoreductase (Decarboxylating) Ec:1.1.1.42
   Isocitrate + NADP+ <=> oxalatosuccinate(3-) + H+ + NADPH  (cytosol)
   Genes: 469586.3.peg.3305

4. Oxalosuccinate:NADP+ Oxidoreductase (Decarboxylating) Ec:1.1.1.42
   oxalatosuccinate(3-) + H+ => 2-Oxoglutarate + CO2  (cytosol)
   Genes: 469586.3.peg.3305

Subsystem: Unassigned